Mismatch repair - Rhodopseudomonas sp. BAL398
KEGG pathway rhol03430
Organism: Rhodopseudomonas sp. BAL398 (Prokaryotes > Bacteria > Alphaproteobacteria > Rhodopseudomonas)
The steps and any description are KEGG's general ones. This genome's genes are matched to them by orthology.
Only part of this genome's gene assignments is listed here.
Class: Genetic Information Processing > Replication and repair

DNA mismatch repair (MMR) is a highly conserved biological pathway that plays a key role in maintaining genomic stability. MMR corrects DNA mismatches generated during DNA replication, thereby preventing mutations from becoming permanent in dividing cells. MMR also suppresses homologous recombination and was recently shown to play a role in DNA damage signaling. Defects in MMR are associated with genome-wide instability, predisposition to certain types of cancer including HNPCC, resistance to certain chemotherapeutic agents, and abnormalities in meiosis and sterility in mammalian systems. The Escherichia coli MMR pathway has been extensively studied and is well characterized. In E. coli, the mismatch-activated MutS-MutL-ATP complex licenses MutH to incise the nearest unmethylated GATC sequence. UvrD and an exonuclease generate a gap. This gap is filled by pol III and DNA ligase. The GATC sites are then methylated by Dam. Several human MMR proteins have been identified based on their homology to E. coli MMR proteins. These include human homologs of MutS and MutL. Although E. coli MutS and MutL proteins are homodimers, human MutS and MutL homologs are heterodimers. The role of hemimethylated dGATC sites as a signal for strand discrimination is not conserved from E. coli to human. Human MMR is presumed to be nick-directed in vivo, and is thought to discriminate daughter and template strands using a strand-specific nick.

Genes:
- ligA (RBJ75_02015): DNA ligase (NAD+) [K01972; EC 6.5.1.2]
- dnaE (RBJ75_06375): DNA polymerase III subunit alpha [K02337; EC 2.7.7.7]
- dnaN (RBJ75_22020): DNA polymerase III subunit beta [K02338; EC 2.7.7.7]
- holA (RBJ75_20155): DNA polymerase III subunit delta [K02340; EC 2.7.7.7]
- mutS (RBJ75_21000): DNA mismatch repair protein MutS [K03555]
- mutL (RBJ75_15405): DNA mismatch repair protein MutL [K03572]
- xseA (RBJ75_25535): exodeoxyribonuclease VII large subunit [K03601; EC 3.1.11.6]
- RBJ75_13940: UvrD-helicase domain-containing protein [K03657; EC 5.6.2.4]
- recJ (RBJ75_04045): single-stranded-DNA-specific exonuclease [K07462; EC 3.1.-.-]
